Organism: Elaeis guineensis
Source: MapMan bin assignment (PLAZA 5.0)

Genes assigned to this bin (4):
p5.00_sc00346_p0002, p5.00_sc00048_p0013, p5.00_sc00081_p0011, p5.00_sc00307_p0005

MapMan bin: Protein modification > phosphorylation > CMGC protein kinase superfamily > protein kinase (RCK)
Identifier: 18.4.3.7
Parent bin: Protein modification > phosphorylation > CMGC protein kinase superfamily
